# Protein processing in endoplasmic reticulum - Kitasatospora sp. MMS16-BH015
KEGG pathway kit04141
Organism: Kitasatospora sp. MMS16-BH015 (Prokaryotes > Bacteria > Actinomycetota > Kitasatospora)
Projected from a reference pathway through KEGG orthologs, so not all of it need apply to this organism.
Only part of this genome's gene assignments is listed here.
Class: Genetic Information Processing > Folding, sorting and degradation

## Genes
CFP65_6807: hypothetical protein [K01230; EC 3.2.1.113]
CFP65_6560: heat-shock protein Hsp20 [K13993]
